Non-phosphorylated Entner-Doudoroff pathway in Halothece sp. PCC 7418

Genome GCF_000317635.1 (Cyanobacteriota); 6 of 11 orthologous groups present.

- Gld, Glucose 1-dehydrogenase (COG2303; EC 1.1.5.9): PCC7418_RS09220 (WP_015225904.1, 560 aa)
  a quinone + D-glucose = D-glucono-1,5-lactone + a quinol
- GntF, Gluconate kinase (COG1070; EC 2.7.1.12): PCC7418_RS07885 (WP_041596532.1, 414 aa)
  D-gluconate + ATP = 6-phospho-D-gluconate + ADP + H(+)
- Gad, Gluconate dehydratase (COG4948; EC 4.2.1.39): PCC7418_RS13570 (WP_015226757.1, 360 aa), PCC7418_RS14660 (WP_015226970.1, 300 aa)
  D-gluconate = 2-dehydro-3-deoxy-D-gluconate + H2O
- CutA, Glyceraldehyde dehydrogenase large chain (COG1529; EC 1.2.99.8): PCC7418_RS11795 (WP_015226415.1, 711 aa)
  D-glyceraldehyde + A + H2O = (R)-glycerate + AH2 + H(+)
- CutB, Glyceraldehyde dehydrogenase medium chain (COG1319; EC 1.2.99.8): PCC7418_RS11800 (WP_015226416.1, 329 aa)
  D-glyceraldehyde + A + H2O = (R)-glycerate + AH2 + H(+)
- CutC, Glyceraldehyde dehydrogenase small chain (COG2080; EC 1.2.99.8): PCC7418_RS11805 (WP_015226417.1, 191 aa)
  D-glyceraldehyde + A + H2O = (R)-glycerate + AH2 + H(+)
Not found in this genome: Gdh (COG1063), Gnl (COG3386), GntK (COG3265), GckA (COG2379), GarK (COG1929)
